A KEGG organism pathway
Organism: Idiomarina piscisalsi (Prokaryotes > Bacteria > other Gammaproteobacteria > Idiomarina)
Projected from a reference pathway through KEGG orthologs, so not all of it need apply to this organism.

## Reactions
D-Fructose 6-phosphate => D-Fructose 1,6-bisphosphate. ATP + D-Fructose 6-phosphate <=> ADP + D-Fructose 1,6-bisphosphate (R00756, EC 2.7.1.11). Catalysed by 6-phosphofructokinase 1: CEW91_09530.
D-Fructose 1,6-bisphosphate => D-Fructose 6-phosphate. D-Fructose 1,6-bisphosphate + H2O <=> D-Fructose 6-phosphate + Orthophosphate (R00762, EC 3.1.3.11). Catalysed by fructose-1,6-bisphosphatase I: CEW91_01815.
D-Fructose 1,6-bisphosphate <=> D-Glyceraldehyde 3-phosphate. D-Fructose 1,6-bisphosphate <=> Glycerone phosphate + D-Glyceraldehyde 3-phosphate (R01068, EC 4.1.2.13). Catalysed by fructose-bisphosphate aldolase, class II: CEW91_02160.
D-Glyceraldehyde 3-phosphate <=> Glycerone phosphate (R01015, EC 5.3.1.1). Catalysed by triosephosphate isomerase (TIM): CEW91_08235.
D-Fructose 1-phosphate <=> Glycerone phosphate + D-Glyceraldehyde (R02568, EC 4.1.2.13). Catalysed by fructose-bisphosphate aldolase, class II: CEW91_02160.

The pathway described above: Fructose and mannose metabolism - Idiomarina piscisalsi
KEGG pathway ipi00051
Class: Metabolism > Carbohydrate metabolism
